Pathway: Dioxin degradation - Mycolicibacterium hassiacum
KEGG pathway mhas00621
Organism: Mycolicibacterium hassiacum (Prokaryotes > Bacteria > Actinomycetota > Mycolicibacterium)
The steps and any description are KEGG's general ones. This genome's genes are matched to them by orthology.
Class: Metabolism > Xenobiotics biodegradation and metabolism

[Reactions]
  2-Hydroxy-2,4-pentadienoate => 4-Hydroxy-2-oxopentanoate. 2-Hydroxy-2,4-pentadienoate + H2O <=> 4-Hydroxy-2-oxopentanoate (R02601, EC 4.2.1.80). Catalysed by 2-keto-4-pentenoate hydratase: tesE (MHAS_03729), mhpD (MHAS_04023).
  4-Hydroxy-2-oxopentanoate => Pyruvate + Acetaldehyde. Acetaldehyde + Pyruvate <=> 4-Hydroxy-2-oxopentanoate (R00750, EC 4.1.3.39). Catalysed by 4-hydroxy 2-oxovalerate aldolase: MHAS_03727, mhpE (MHAS_04021).
  Acetaldehyde => Acetyl-CoA. Acetaldehyde + CoA + NAD+ <=> Acetyl-CoA + NADH + H+ (R00228, EC 1.2.1.10). Catalysed by acetaldehyde dehydrogenase: mhpF_1 (MHAS_03728), mhpF_2 (MHAS_04022).
